A KEGG organism pathway
Organism: Halomonas qinghailakensis (Prokaryotes > Bacteria > other Gammaproteobacteria > Halomonas)
Genes are placed on KEGG's reference pathway by orthology. The organism may not use every step.
Only part of this genome's gene assignments is listed here.

[Reactions]
* 5-Carboxy-2-pentenoyl-CoA => (3S)-3-Hydroxyadipyl-CoA. 5-Carboxy-2-pentenoyl-CoA + H2O <=> (3S)-3-Hydroxyadipyl-CoA (R06942, EC 4.2.1.17). Catalysed by enoyl-CoA hydratase: M0220_09685; 3-hydroxyacyl-CoA dehydrogenase / enoyl-CoA hydratase / 3-hydroxybutyryl-CoA epimerase / enoyl-CoA isomerase: fadB (M0220_01320).
* (3S)-3-Hydroxyadipyl-CoA => 3-Oxoadipyl-CoA. (3S)-3-Hydroxyadipyl-CoA + NAD+ <=> 3-Oxoadipyl-CoA + NADH + H+ (R06941, EC 1.1.1.35). Catalysed by 3-hydroxyacyl-CoA dehydrogenase / enoyl-CoA hydratase / 3-hydroxybutyryl-CoA epimerase / enoyl-CoA isomerase: fadB.

Name of this pathway: Caprolactam degradation - Halomonas qinghailakensis
KEGG pathway hqn00930
Class: Metabolism > Xenobiotics biodegradation and metabolism
